CLU: predicted functional interactions
Reactome functional interaction network. Organism: Homo sapiens.

- CLU has a predicted functional interaction (classifier score) with APOA1 (0.94), APP (0.92), BCL2L1 (0.92), FGB (0.88), HP (0.92), MSRB1 (0.91), PDIA3 (0.91), PRNP (0.92), RASSF7 (0.88), TNC (0.91).